Af_c (haecon-GEM): Extracellular transport
Organism: Haemonchus contortus
134 reactions and 26 genes.

1. MAR00019
   cholesterol-ester pool [extracellular] → cholesterol-ester pool [lysosome]
   Genes: V3C99_001444

2. MAR00194
   ATP [cytosol] + H2O [cytosol] + tridecylic acid [cytosol] → ADP [cytosol] + H+ [cytosol] + Pi [cytosol] + tridecylic acid [extracellular]
   Genes: V3C99_003397

3. MAR00215
   ATP [cytosol] + H2O [cytosol] + pentadecylic acid [cytosol] → ADP [cytosol] + H+ [cytosol] + pentadecylic acid [extracellular] + Pi [cytosol]
   Genes: V3C99_003397

4. MAR00239
   ATP [cytosol] + H2O [cytosol] + margaric acid [cytosol] → ADP [cytosol] + H+ [cytosol] + margaric acid [extracellular] + Pi [cytosol]
   Genes: V3C99_003397

5. MAR00243
   (10Z)-heptadecenoic acid [cytosol] + ATP [cytosol] + H2O [cytosol] → (10Z)-heptadecenoic acid [extracellular] + ADP [cytosol] + H+ [cytosol] + Pi [cytosol]
   Genes: V3C99_003397

6. MAR00247
   9-heptadecylenic acid [cytosol] + ATP [cytosol] + H2O [cytosol] → 9-heptadecylenic acid [extracellular] + ADP [cytosol] + H+ [cytosol] + Pi [cytosol]
   Genes: V3C99_003397

7. MAR00273
   (7Z)-octadecenoic acid [cytosol] + ATP [cytosol] + H2O [cytosol] → (7Z)-octadecenoic acid [extracellular] + ADP [cytosol] + H+ [cytosol] + Pi [cytosol]
   Genes: V3C99_003397

8. MAR00281
   ATP [cytosol] + H2O [cytosol] + nonadecylic acid [cytosol] → ADP [cytosol] + H+ [cytosol] + nonadecylic acid [extracellular] + Pi [cytosol]
   Genes: V3C99_003397

9. MAR00311
   ATP [cytosol] + H2O [cytosol] + heneicosanoic acid [cytosol] → ADP [cytosol] + H+ [cytosol] + heneicosanoic acid [extracellular] + Pi [cytosol]
   Genes: V3C99_003397

10. MAR00329
   ATP [cytosol] + H2O [cytosol] + tricosanoic acid [cytosol] → ADP [cytosol] + H+ [cytosol] + Pi [cytosol] + tricosanoic acid [extracellular]
   Genes: V3C99_003397

11. MAR00335
   ATP [cytosol] + H2O [cytosol] + lignocerate [cytosol] → ADP [cytosol] + H+ [cytosol] + lignocerate [extracellular] + Pi [cytosol]
   Genes: V3C99_003397

12. MAR00339
   ATP [cytosol] + H2O [cytosol] + nervonic acid [cytosol] → ADP [cytosol] + H+ [cytosol] + nervonic acid [extracellular] + Pi [cytosol]
   Genes: V3C99_003397

13. MAR00343
   ATP [cytosol] + cerotic acid [cytosol] + H2O [cytosol] → ADP [cytosol] + cerotic acid [extracellular] + H+ [cytosol] + Pi [cytosol]
   Genes: V3C99_003397

14. MAR00347
   ATP [cytosol] + H2O [cytosol] + ximenic acid [cytosol] → ADP [cytosol] + H+ [cytosol] + Pi [cytosol] + ximenic acid [extracellular]
   Genes: V3C99_003397

15. MAR00371
   (9Z,12Z,15Z,18Z,21Z)-TPA [cytosol] + ATP [cytosol] + H2O [cytosol] → (9Z,12Z,15Z,18Z,21Z)-TPA [extracellular] + ADP [cytosol] + H+ [cytosol] + Pi [cytosol]
   Genes: V3C99_003397

16. MAR00375
   (6Z,9Z,12Z,15Z,18Z,21Z)-THA [cytosol] + ATP [cytosol] + H2O [cytosol] → (6Z,9Z,12Z,15Z,18Z,21Z)-THA [extracellular] + ADP [cytosol] + H+ [cytosol] + Pi [cytosol]
   Genes: V3C99_003397

17. MAR00395
   12,15,18,21-tetracosatetraenoic acid [cytosol] + ATP [cytosol] + H2O [cytosol] → 12,15,18,21-tetracosatetraenoic acid [extracellular] + ADP [cytosol] + H+ [cytosol] + Pi [cytosol]
   Genes: V3C99_003397

18. MAR00419
   (9Z,12Z,15Z,18Z)-TTA [cytosol] + ATP [cytosol] + H2O [cytosol] → (9Z,12Z,15Z,18Z)-TTA [extracellular] + ADP [cytosol] + H+ [cytosol] + Pi [cytosol]
   Genes: V3C99_003397

19. MAR00423
   (6Z,9Z,12Z,15Z,18Z)-TPA [cytosol] + ATP [cytosol] + H2O [cytosol] → (6Z,9Z,12Z,15Z,18Z)-TPA [extracellular] + ADP [cytosol] + H+ [cytosol] + Pi [cytosol]
   Genes: V3C99_003397

20. Transport of O2- (c to e)
   O2- [extracellular] → O2- [cytosol]

21. Transport of hypoxanthine (c to e)
   hypoxanthine [cytosol] ⇌ hypoxanthine [extracellular]
   Genes: V3C99_006581 or V3C99_006620

22. Transport of uracil (c to e)
   uracil [cytosol] ⇌ uracil [extracellular]
   Genes: V3C99_006581 or V3C99_006620

23. Transport of CO2 (c to e)
   CO2 [cytosol] → CO2 [extracellular]

24. Transport of UTP (c to e)
   UTP [extracellular] → UTP [cytosol]

25. Transport of acetaldehyde (c to e)
   acetaldehyde [cytosol] ⇌ acetaldehyde [extracellular]

26. Transport of ribose (c to e)
   ribose [cytosol] ⇌ ribose [extracellular]

27. Transport of nicotinamide (c to e)
   nicotinamide [extracellular] → nicotinamide [cytosol]

28. Transport of thymine (c to e)
   thymine [cytosol] ⇌ thymine [extracellular]
   Genes: V3C99_006581 or V3C99_006620

29. MAR04990
   H2S [extracellular] → H2S [cytosol]

30. Transport of thymidine (c to e)
   thymidine [cytosol] ⇌ thymidine [extracellular]
   Genes: V3C99_006581 or V3C99_006620

31. Transport of uridine (c to e)
   uridine [cytosol] ⇌ uridine [extracellular]
   Genes: V3C99_006581 or V3C99_006620

32. Transport of inosine (c to e)
   inosine [cytosol] ⇌ inosine [extracellular]
   Genes: V3C99_006581 or V3C99_006620

33. MAR05206
   apoA1 [extracellular] → apoA1 [cytosol]

34. Transport of ATP (c to e)
   ATP [extracellular] → ATP [cytosol]

35. MAR05305
   alanine [extracellular] + Na+ [extracellular] → alanine [cytosol] + Na+ [cytosol]
   Genes: V3C99_017115

36. MAR05308
   glutamine [extracellular] + Na+ [extracellular] → glutamine [cytosol] + Na+ [cytosol]
   Genes: V3C99_017115

37. MAR05324
   methionine [extracellular] + Na+ [extracellular] → methionine [cytosol] + Na+ [cytosol]
   Genes: V3C99_005356

38. MAR05987
   Fe2+ [extracellular] + H+ [extracellular] → Fe2+ [cytosol] + H+ [cytosol]
   Genes: V3C99_017246

39. MAR06250
   bilirubin-bisglucuronoside [extracellular] → bilirubin-bisglucuronoside [cytosol]
   Genes: V3C99_016859

40. MAR06258
   bilirubin-monoglucuronoside [cytosol] → bilirubin-monoglucuronoside [extracellular]
   Genes: V3C99_016859

41. MAR06462
   gamma-tocopherol [extracellular] → gamma-tocopherol [cytosol]

42. Transport of alpha-tocopherol (c to e)
   alpha-tocopherol [extracellular] → alpha-tocopherol [cytosol]
   Genes: V3C99_001444 and V3C99_019077

43. MAR06505
   riboflavin [extracellular] → riboflavin [cytosol]

44. Transport of FAD (c to e)
   FAD [extracellular] → FAD [cytosol]
   Genes: V3C99_005618 or V3C99_005619 or V3C99_007982 or V3C99_010606 or V3C99_010675 or V3C99_014689 or V3C99_016689

45. Transport of 1-organyl-2-lyso-sn-glycero-3-phosphocholine (c to e)
   1-organyl-2-lyso-sn-glycero-3-phosphocholine [extracellular] → 1-organyl-2-lyso-sn-glycero-3-phosphocholine [cytosol]

46. Transport of heme (c to e)
   heme [cytosol] → heme [extracellular]
   Genes: V3C99_008181

47. Transport of ADP (c to e)
   ADP [cytosol] → ADP [extracellular]

48. Transport of calcidiol (c to e)
   calcidiol [extracellular] → calcidiol [cytosol]

49. Transport of H2O2 (c to e)
   H2O2 [cytosol] ⇌ H2O2 [extracellular]

50. Transport of aquacob(III)alamin (e to c)
   aquacob(III)alamin [extracellular] → aquacob(III)alamin [cytosol]

51. Transport of L-carnitine (c to e)
   L-carnitine [cytosol] → L-carnitine [extracellular]
   Genes: V3C99_005356

52. Transport of fatty acid pool (c to e)
   fatty acid pool [cytosol] → fatty acid pool [extracellular]

53. Transport of retinoate (c to e)
   retinoate [extracellular] → retinoate [cytosol]

54. MAR09609
   biotin [extracellular] + 2 Na+ [extracellular] → biotin [cytosol] + 2 Na+ [cytosol]
   Genes: V3C99_009171

55. MAR09637
   5-deoxyadenosine [cytosol] → 5-deoxyadenosine [extracellular]

56. MAR09641
   sphingosine [cytosol] → sphingosine [extracellular]

57. MAR09650
   coproporphyrin III [cytosol] ⇌ coproporphyrin III [extracellular]

58. MAR09728
   glycogen [extracellular] → glycogen [cytosol]

59. Diacylglycerol Transport, EC 2.7.1.107
   1,2-diacylglycerol-LD-TAG pool [extracellular] → 1,2-diacylglycerol-LD-TAG pool [cytosol]

60. Lysophosphatidylcholine Transport
   2-lysolecithin pool [extracellular] → 2-lysolecithin pool [cytosol]

61. Monoacylglycerol 2 Transport, EC 1.2.1.5
   1-acylglycerol-3P pool [cytosol] → 1-acylglycerol-3P pool [extracellular]

62. Phosphatidylethanolamine Transport, EC 2.3.1.12
   PE-LD pool [extracellular] → PE-LD pool [cytosol]

63. Phosphatidylglycerol Transport, EC 3.1.3.18
   PG-CL pool [extracellular] → PG-CL pool [cytosol]

64. Transport of Phosphatidylserine, EC 2.7.8.8
   PS-LD pool [extracellular] → PS-LD pool [cytosol]

65. Cholesterol Ester Transporter
   cholesterol-ester pool [extracellular] → cholesterol-ester pool [cytosol]

66. Facilitated Diffusion, EC 4.2.1.1
   Pi [cytosol] → Pi [extracellular]
   Genes: V3C99_001264 or V3C99_001270

67. Transport of Folate
   folate [extracellular] + H+ [extracellular] → folate [cytosol] + H+ [cytosol]
   Genes: V3C99_008181
   Note: https://doi.org/10.1258/000456306775141713 chapter 17, page 353

68. Aspartate Intake by System Asct-1 Transporter
   aspartate [extracellular] + Na+ [extracellular] + proline [cytosol] → aspartate [cytosol] + Na+ [cytosol] + proline [extracellular]
   Genes: V3C99_017115
   Note: ISBN:9780121533502 chapter 10, pages 389-391

69. MAR05527
   proline [cytosol] + tryptophan [extracellular] ⇌ proline [extracellular] + tryptophan [cytosol]
   Genes: V3C99_003397

70. MAR05529
   tryptophan [cytosol] + valine [extracellular] ⇌ tryptophan [extracellular] + valine [cytosol]
   Genes: V3C99_003397

71. MAR05531
   homoserine [cytosol] + tryptophan [extracellular] → homoserine [extracellular] + tryptophan [cytosol]
   Genes: V3C99_003397

72. MAR06383
   H+ [cytosol] + homoserine [extracellular] + Na+ [extracellular] → H+ [extracellular] + homoserine [cytosol] + Na+ [cytosol]
   Genes: V3C99_011188 or V3C99_013404

73. MAR05530
   threonine [extracellular] + tryptophan [cytosol] → threonine [cytosol] + tryptophan [extracellular]
   Genes: V3C99_003397

74. Transport of Q10
   ubiquinone [extracellular] ⇌ ubiquinone [cytosol]

75. Transport of Ubiquinol into Lymph
   ubiquinol [cytosol] ⇌ ubiquinol [extracellular]

76. Transport of 5-Oxoprolinate
   5-oxoproline [cytosol] + 2 Na+ [cytosol] → 2 Na+ [extracellular] + 5-oxoproline [extracellular]

77. Transport of S-Adenosyl-L-Homocysteine
   SAH [extracellular] → SAH [cytosol]

78. Transport of N-Carbamoyl-L-Aspartate
   N-carbamoyl-L-aspartate [extracellular] ⇌ N-carbamoyl-L-aspartate [cytosol]

79. Transport of dCMP
   dCMP [extracellular] → dCMP [cytosol]

80. Transport of Ethanolamine Phosphate
   ethanolamine-phosphate [extracellular] → ethanolamine-phosphate [cytosol]

81. Transport of Fumarate
   fumarate [cytosol] → fumarate [extracellular]

82. Transport of D-Glucuronate
   glucuronate [extracellular] → glucuronate [cytosol]

83. Transport of XMP
   xanthosine-5-phosphate [extracellular] → xanthosine-5-phosphate [cytosol]

84. Transport of 3-Phospho-D-Glycerate
   3-phospho-D-glycerate [cytosol] → 3-phospho-D-glycerate [extracellular]

85. Transport of UDP-Glucuronate
   UDP-glucuronate [extracellular] → UDP-glucuronate [cytosol]

86. Transport of IMP
   IMP [cytosol] → IMP [extracellular]

87. Transport of Glycerophosphoric Acid
   sn-glycerol-3-phosphate [extracellular] → sn-glycerol-3-phosphate [cytosol]

88. Pyruvate Transport by Smct1
   Na+ [cytosol] + pyruvate [cytosol] → Na+ [extracellular] + pyruvate [extracellular]
   Genes: V3C99_009171

89. Transport of O-Propanoylcarnitine
   Na+ [cytosol] + O-propanoylcarnitine [cytosol] → Na+ [extracellular] + O-propanoylcarnitine [extracellular]
   Genes: V3C99_005356

90. Transport of 6Z,9Z-Octadecadienoylcarnitine
   (6Z,9Z)-octadecadienoylcarnitine [cytosol] + Na+ [cytosol] → Na+ [extracellular] + (6Z,9Z)-octadecadienoylcarnitine [extracellular]
   Genes: V3C99_005356

91. Transport of L-Oleoylcarnitine
   Na+ [cytosol] + octadecenoylcarnitine(5) [cytosol] → Na+ [extracellular] + octadecenoylcarnitine(5) [extracellular]
   Genes: V3C99_005356

92. Transport of O-Octadecanoyl-R-Carnitine
   Na+ [cytosol] + stearoylcarnitine [cytosol] → Na+ [extracellular] + stearoylcarnitine [extracellular]
   Genes: V3C99_005356

93. Transport of L-Palmitoylcarnitine
   L-palmitoylcarnitine [cytosol] + Na+ [cytosol] → Na+ [extracellular] + L-palmitoylcarnitine [extracellular]
   Genes: V3C99_005356

94. Transport of Elaidic Carnitine, Sodium Symport, EC 3.1.1.4
   (9E)-octadecenoylcarnitine [cytosol] + Na+ [cytosol] → Na+ [extracellular] + (9E)-octadecenoylcarnitine [extracellular]

95. Transport of Tetradecanoyl Carnitine, Sodium Symport, EC 3.1.1.4
   Na+ [cytosol] + tetradecenoylcarnitine(5) [cytosol] → Na+ [extracellular] + tetradecenoylcarnitine(5) [extracellular]

96. Transport of 5, 6-Dihydrouracil, Sodium Symport, EC 3.1.1.4
   5,6-Dihydrouracil [cytosol] + Na+ [cytosol] ⇌ Na+ [extracellular] + 5,6-Dihydrouracil [extracellular]

97. Transport of Cholesta-5, 7-Dien-3Beta-Ol, Diffusion, EC 3.1.1.4
   provitamin D3 [extracellular] → provitamin D3 [cytosol]

98. Transport of Acetyl-Lysine, Extracellular, EC 3.1.1.4
   Acetyl-L-Lysine [cytosol] → Acetyl-L-Lysine [extracellular]

99. Transport of Cis, Cis-11, 14-Eicosadienoyl Coenzyme A, Diffusion
   Cis,Cis-11,14-Eicosadienoic Acid [cytosol] → Cis,Cis-11,14-Eicosadienoic Acid [extracellular]

100. Transport of Methylmalonate, Antiport with Phsophate
   Pi [cytosol] + methylmalonate [extracellular] → methylmalonate [cytosol] + Pi [extracellular]

101. Transport of Homocitrulline
   Homocitrulline [cytosol] ⇌ Homocitrulline [extracellular]

102. Transport of Hexanoate, Cytosol
   hexanoyl-CoA [extracellular] → hexanoyl-CoA [cytosol]

103. Transport of 5,6,7,8-Tetrahydrobiopterin
   tetrahydrobiopterin [extracellular] → tetrahydrobiopterin [cytosol]

104. Transport of Acetyl Carnitine
   O-acetylcarnitine [extracellular] → O-acetylcarnitine [cytosol]

105. Transport of Decanoyl Carnitine
   Decanoyl Carnitine [extracellular] → Decanoyl Carnitine [cytosol]

106. Transport of Malonyl Carnitine
   malonyl-carnitine [extracellular] → malonyl-carnitine [cytosol]

107. Transport of Hexanoyl Carnitine
   Hexanoyl Carnitine [cytosol] → Hexanoyl Carnitine [extracellular]

108. Transport of Lauroyl Carnitine
   dodecanoylcarnitine [cytosol] → dodecanoylcarnitine [extracellular]

109. Proton Diffusion
   H+ [extracellular] ⇌ H+ [cytosol]

110. Transport of 1-Phosphatidyl-1D-Myo-Inositol, EC 3.6.3.44, 3.6.3.1
   PI pool [extracellular] → PI pool [cytosol]

111. Transport by Pcet into Extracellular Space
   H+ [extracellular] + 5,10-methylene-THF [extracellular] → 5,10-methylene-THF [cytosol] + H+ [cytosol]
   Genes: V3C99_008181

112. Transport of 13-Cis-Retinoate
   13-cis-retinoate [extracellular] → 13-cis-retinoate [cytosol]

113. Transport of 9-Cis-Retinoate
   9-cis-retinoate [extracellular] → 9-cis-retinoate [cytosol]

114. Assumed Passive Diffusion into Extracellular Space
   uroporphyrin I [extracellular] → uroporphyrin I [cytosol]

115. Passive Diffusion into Extracellular Space
   hexadecenoylcarnitine(9) [cytosol] → hexadecenoylcarnitine(9) [extracellular]

116. Transport to Extracellular Space
   fructose-1,6-bisphosphate [cytosol] ⇌ fructose-1,6-bisphosphate [extracellular]

117. MAR10023
   biomass [cytosol] → biomass [extracellular]

118. 1,2-diacylglycerol-LD-PC pool transport(Cytosol to Extracellular)
   1,2-diacylglycerol-LD-PC pool [cytosol] → 1,2-diacylglycerol-LD-PC pool [extracellular]

119. MAR05320
   glycine [extracellular] + Na+ [extracellular] → glycine [cytosol] + Na+ [cytosol]
   Genes: V3C99_017463

120. MAR05068
   arginine [extracellular] → arginine [cytosol]
   Genes: V3C99_011188 or V3C99_013404

121. MAR05315
   leucine [extracellular] + Na+ [extracellular] → leucine [cytosol] + Na+ [cytosol]
   Genes: V3C99_011188 or V3C99_013404 or V3C99_017463

122. MAR06375
   Na+ [extracellular] + serine [extracellular] → Na+ [cytosol] + serine [cytosol]
   Genes: V3C99_017463

123. MAR05314
   Na+ [extracellular] + valine [extracellular] → Na+ [cytosol] + valine [cytosol]
   Genes: V3C99_017463

124. Transport of lysine (e to c)
   lysine [extracellular] → lysine [cytosol]
   Genes: V3C99_011188 or V3C99_013404

125. MAR05533
   phenylalanine [cytosol] + tyrosine [extracellular] → phenylalanine [extracellular] + tyrosine [cytosol]
   Genes: V3C99_003397

126. MAR05536
   phenylalanine [extracellular] + proline [cytosol] → phenylalanine [cytosol] + proline [extracellular]
   Genes: V3C99_003397

127. MAR05537
   asparagine [extracellular] + phenylalanine [cytosol] → asparagine [cytosol] + phenylalanine [extracellular]
   Genes: V3C99_003397

128. MAR05541
   isoleucine [extracellular] + phenylalanine [cytosol] → isoleucine [cytosol] + phenylalanine [extracellular]
   Genes: V3C99_003397

129. Transport of Methyl-Histidine by System L Transport (Lat2), EC 3.1.1.4
   phenylalanine [cytosol] + 3-Methylhistidine [extracellular] → phenylalanine [extracellular] + 3-Methylhistidine [cytosol]

130. MAR09593
   chloride [extracellular] + histidine [extracellular] + 2 Na+ [extracellular] → chloride [cytosol] + histidine [cytosol] + 2 Na+ [cytosol]
   Genes: V3C99_002716

131. Bicarbonate Transport (HCl/ (Hcl/NaHCO3 Antiport)
   chloride [cytosol] + H+ [cytosol] + HCO3- [extracellular] + Na+ [extracellular] → chloride [extracellular] + H+ [extracellular] + HCO3- [cytosol] + Na+ [cytosol]
   Genes: V3C99_004763

132. Transport of Phosphoenolpyruvate, EC 1.5.1.2
   HCO3- [cytosol] + PEP [extracellular] → HCO3- [extracellular] + PEP [cytosol]

133. MAR06072
   HCO3- [extracellular] + S-glutathionyl-2-4-dinitrobenzene [extracellular] + taurolithocholate [cytosol] → HCO3- [cytosol] + S-glutathionyl-2-4-dinitrobenzene [cytosol] + taurolithocholate [extracellular]
   Genes: V3C99_014582

134. MAR06090
   HCO3- [cytosol] + S-glutathionyl-2-4-dinitrobenzene [cytosol] + sulfotaurolithocholate [extracellular] → HCO3- [extracellular] + S-glutathionyl-2-4-dinitrobenzene [extracellular] + sulfotaurolithocholate [cytosol]
   Genes: V3C99_014582